D-Amino acid metabolism - Nocardiopsis sp. LDBS0036
KEGG pathway nocb00470
Organism: Nocardiopsis sp. LDBS0036 (Prokaryotes > Bacteria > Actinomycetota > Nocardiopsis)
Genes are placed on KEGG's reference pathway by orthology. The organism may not use every step.
Only part of this genome's gene assignments is listed here.
Class: Metabolism > Metabolism of other amino acids

Reactions
  2,5-Dioxopentanoate => 2-Oxoglutarate. 2,5-Dioxopentanoate + NADP+ + H2O <=> 2-Oxoglutarate + NADPH + H+ (R00264, EC 1.2.1.26). Catalysed by 2,5-dioxopentanoate dehydrogenase: UIS43_06120.
  D-Arginine => D-Ornithine. D-Arginine + H2O <=> D-Ornithine + Urea (R02458, EC 3.5.3.10). Catalysed by guanidinobutyrase / D-arginase: speB (UIS43_04880).
  L-Alanine <=> D-Alanine (R00401, EC 5.1.1.1). Catalysed by alanine racemase: alr (UIS43_13900), alr (UIS43_18970).
  D-Alanine => D-Alanyl-D-alanine. ATP + 2 D-Alanine <=> ADP + Orthophosphate + D-Alanyl-D-alanine (R01150, EC 6.3.2.4). Catalysed by D-alanine-D-alanine ligase: UIS43_04860, UIS43_10895, UIS43_18975, UIS43_22525.
  D-Alanine => O-D-Alanyl-poly(ribitol phosphate). ATP + D-Alanine + Poly(ribitol phosphate) <=> AMP + Diphosphate + O-D-Alanyl-poly(ribitol phosphate) (R02718, EC 6.1.1.13). Catalysed by D-alanine--poly(phosphoribitol) ligase subunit 1: UIS43_17210.
  D-Glutamine => D-Glutamate. D-Glutamine + H2O <=> D-Glutamate + Ammonia (R01579, EC 3.5.1.2). Catalysed by glutaminase: UIS43_15735; phosphoribosylformylglycinamidine synthase subunit PurQ / glutaminase: purQ (UIS43_19165).
  D-Glutamate => UDP-N-acetylmuramoyl-L-alanyl-D-glutamate. ATP + UDP-N-acetylmuramoyl-L-alanine + D-Glutamate <=> ADP + Orthophosphate + UDP-N-acetylmuramoyl-L-alanyl-D-glutamate (R02783, EC 6.3.2.9). Catalysed by UDP-N-acetylmuramoylalanine--D-glutamate ligase: murD (UIS43_26225).
  L-Glutamate <=> D-Glutamate (R00260, EC 5.1.1.3). Catalysed by glutamate racemase: UIS43_10350; alanine/glutamate racemase: UIS43_01855.
  D-Phenylalanine => Phenylpyruvate. D-Phenylalanine + H2O + Quinone <=> Phenylpyruvate + Ammonia + Hydroquinone (R01374, EC 1.4.5.1). Catalysed by D-amino-acid dehydrogenase: UIS43_25880.
  LL-2,6-Diaminoheptanedioate <=> meso-2,6-Diaminoheptanedioate (R02735, EC 5.1.1.7). Catalysed by diaminopimelate epimerase: dapF (UIS43_25110).
  meso-2,6-Diaminoheptanedioate => L-Lysine. meso-2,6-Diaminoheptanedioate <=> L-Lysine + CO2 (R00451, EC 4.1.1.20). Catalysed by diaminopimelate decarboxylase: lysA (UIS43_23150).
